Carbon fixation pathways in prokaryotes - Marinomonas pontica
KEGG pathway mpon00720
Organism: Marinomonas pontica (Prokaryotes > Bacteria > other Gammaproteobacteria > Marinomonas)
Projected from a reference pathway through KEGG orthologs, so not all of it need apply to this organism.
Only part of this genome's gene assignments is listed here.
Class: Metabolism > Energy metabolism

Carbon fixation is an important pathway for autotrophs living in various environments. Plants and cyanobacteria fix CO2 as organic compounds using solar energy mainly by the reductive pentose phosphate cycle (also called Calvin cycle, Calvin-Benson cycle, or Calvin-Benson-Bassham cycle). There are, at least, five additional carbon fixation pathways known to exist in autotrophic bacteria and archaea, which differ in reducing compounds, energy source, and oxygen sensitivity of enzymes. (i) The reductive citric acid cycle (Arnon-Buchanan cycle) is found in microaerophiles and anaerobes, such as green sulfur bacteria. In one complete turn of this cycle, four molecules of CO2 are fixed by the enzymes that are sensitive to oxygen, resulting in the production of one molecule of oxaloacetate, which is itself an intermediate of the cycle. (ii) The reductive acetyl-CoA pathway (Wood-Ljungdahl pathway) is found in strictly anaerobic bacteria and archaea (Proteobacteria, Planctomycetes, Spirochaetes, and Euryarchaeota), some of which are methane-forming. A bifunctional enzyme, carbon monoxide dehydrogenase/acetyl-CoA synthase, catalyzes the reactions from CO2 to CO and from CO2 to a methyl group, and then to generate acetyl-CoA. (iii) The 3-hydroxypropionate bicycle is found in some green non-sulphur bacteria of the family Chloroflexaceae. In one complete turn of this bicycle, three molecules of bicarbonate are converted into one molecule of pyruvate. In addition, this bicycle provides the secondary benefit of useful intermediates for biosynthesis: acetyl-CoA, glyoxylate, and succinyl-CoA. (iv) The hydroxypropionate-hydroxybutyrate cycle is found in aerobic Crenarchaeota, Acidianus, Metallosphaera, and Sulfolobales. Some of the intermediates and the carboxylation reactions are the same as in the 3-hydroxypropionate bicycle. One complete turn of this cycle generates two molecules of acetyl-CoA, one of which is reutilized in the the cycle and the other is removed for cell material biosynthesis. (v) The dicarboxylate-hydroxybutyrate cycle was named after its intermediates: succinate (a kind of dicarboxylate) and hydroxybutyrate. This cycle has been found only in Ignicoccus hospitals, a strictly anaerobic hyperthermophilic archaea. Recent genome study suggests that this cycle may exist in Desulfurococcales (to which Ignicoccus belongs) and Thermoproteales (a taxon close to the origin of archaea). The first half of the cycle, from acetyl-CoA to succinate-CoA, corresponds to the reductive citric acid cycle and the latter half of the cycle, from succinate-CoA to two molecules of acetyl-CoA, corresponds to the hydroxypropionate-hydroxybutyrate cycle.

## Phosphate acetyltransferase-acetate kinase pathway, acetyl-CoA => acetate (module M00579, complete in this genome)
1. Acetyl-CoA <=> Acetyl phosphate. Acetyl-CoA + Orthophosphate <=> CoA + Acetyl phosphate (R00230, EC 2.3.1.8). Catalysed by phosphate acetyltransferase: pta (MACH16_16770).
2. Acetyl phosphate <=> Acetate. ATP + Acetate <=> ADP + Acetyl phosphate (R00315, EC 2.7.2.1). Catalysed by acetate kinase: ackA (MACH16_16760).

## Reductive citrate cycle (Arnon-Buchanan cycle) (module M00173, partly present)
1. Acetyl-CoA => Pyruvate. Reaction R01196 or R10866.
2. Pyruvate => Phosphoenolpyruvate. ATP + Pyruvate + H2O <=> AMP + Phosphoenolpyruvate + Orthophosphate (R00199, EC 2.7.9.2). Catalysed by pyruvate, water dikinase: ppsA (MACH16_09830).
3. Phosphoenolpyruvate => Oxaloacetate. Orthophosphate + Oxaloacetate <=> H2O + Phosphoenolpyruvate + CO2 (R00345, EC 4.1.1.31). Catalysed by phosphoenolpyruvate carboxylase: ppc (MACH16_08500).
Alternative to steps 2-3: Pyruvate => Oxaloacetate. ATP + Pyruvate + HCO3- <=> ADP + Orthophosphate + Oxaloacetate (R00344, EC 6.4.1.1). Catalysed by pyruvate carboxylase subunit A: MACH16_05360; pyruvate carboxylase subunit B: MACH16_05370.
4. Oxaloacetate => (S)-Malate. Reaction R00342.
5. (S)-Malate <=> Fumarate. (S)-Malate <=> Fumarate + H2O (R01082, EC 4.2.1.2). Catalysed by fumarate hydratase, class I: MACH16_17010; fumarate hydratase, class II: fumC1 (MACH16_06330).
6. Fumarate <=> Succinate. Quinone + Succinate <=> Hydroquinone + Fumarate (R02164, EC 1.3.5.1). Catalysed by succinate dehydrogenase flavoprotein subunit: MACH16_19740; succinate dehydrogenase iron-sulfur subunit: sdhB (MACH16_19730); succinate dehydrogenase cytochrome b subunit: MACH16_19760; succinate dehydrogenase membrane anchor subunit: sdhD (MACH16_19750).
7. Succinate => Succinyl-CoA. ATP + Succinate + CoA <=> ADP + Orthophosphate + Succinyl-CoA (R00405, EC 6.2.1.5). Catalysed by succinyl-CoA synthetase alpha subunit: sucD (MACH16_19680); succinyl-CoA synthetase beta subunit: sucC (MACH16_19690).
8. Succinyl-CoA => 2-Oxoglutarate. Reaction R01197.
9. 2-Oxoglutarate => Isocitrate. Isocitrate + NADP+ <=> 2-Oxoglutarate + CO2 + NADPH + H+ (R00267, EC 1.1.1.42). Catalysed by isocitrate dehydrogenase: idh (MACH16_23000).
10. Isocitrate => cis-Aconitate. Isocitrate <=> cis-Aconitate + H2O (R01900, EC 4.2.1.3). Catalysed by aconitate hydratase 2 / 2-methylisocitrate dehydratase: acnB (MACH16_14560).
11. cis-Aconitate => Citrate. Citrate <=> cis-Aconitate + H2O (R01325, EC 4.2.1.3). Catalysed by aconitate hydratase 2 / 2-methylisocitrate dehydratase: acnB.
12. Citrate => (3S)-Citryl-CoA. Reaction R01322.
13. (3S)-Citryl-CoA => Oxaloacetate + Acetyl-CoA. Reaction R00354.

## Further reactions
Acetyl-CoA => Malonyl-CoA. ATP + Acetyl-CoA + HCO3- <=> ADP + Orthophosphate + Malonyl-CoA (R00742, EC 6.4.1.2). Catalysed by acetyl-CoA carboxylase, biotin carboxylase subunit: accC (MACH16_21330); acetyl-CoA carboxylase carboxyl transferase subunit alpha: accA (MACH16_08830); acetyl-CoA carboxylase carboxyl transferase subunit beta: accD (MACH16_14100); acetyl-CoA carboxylase biotin carboxyl carrier protein: accB (MACH16_21320).
Acetoacetyl-CoA => Acetyl-CoA. 2 Acetyl-CoA <=> CoA + Acetoacetyl-CoA (R00238, EC 2.3.1.9). Catalysed by acetyl-CoA C-acetyltransferase: MACH16_21900.
10-Formyltetrahydrofolate => 5,10-Methenyltetrahydrofolate. 5,10-Methenyltetrahydrofolate + H2O <=> 10-Formyltetrahydrofolate + H+ (R01655, EC 3.5.4.9). Catalysed by methylenetetrahydrofolate dehydrogenase (NADP+) / methenyltetrahydrofolate cyclohydrolase: folD (MACH16_26290).
5,10-Methenyltetrahydrofolate => 5,10-Methylenetetrahydrofolate. 5,10-Methylenetetrahydrofolate + NADP+ <=> 5,10-Methenyltetrahydrofolate + NADPH (R01220, EC 1.5.1.5). Catalysed by methylenetetrahydrofolate dehydrogenase (NADP+) / methenyltetrahydrofolate cyclohydrolase: folD.
Acetate => Acetyl-CoA. ATP + Acetate + CoA <=> AMP + Diphosphate + Acetyl-CoA (R00235, EC 6.2.1.1). Catalysed by acetyl-CoA synthetase: acs (MACH16_21570).

## Modules complete in this genome
Phosphate acetyltransferase-acetate kinase pathway, acetyl-CoA => acetate (M00579)
